AGORA2 Staphylococcus vitulinus F1028: Terpenoid backbone biosynthesis
Organism: Staphylococcus vitulinus F1028
15 reactions and 10 genes.

reaction | equation | compartment | EC | gene rule | PMID
Dehydrosqualene desaturase (EC 1.14.99.-) | Dehydrosqualene + 3 FAD -> 4,4-Diaponeurosporene + 3 FADH2 | cytosol | 1.3.8.2 | g.25042.CDS.485 | -
1-deoxy-D-xylulose 5-phosphate synthase | Glyceraldehyde 3-phosphate + H+ + Pyruvate -> CO2 + 1-deoxy-D-xylulose 5-phosphate | cytosol | 4.1.3.37 | 1167632.5.1008.peg | -
1-deoxy-D-xylulose reductoisomerase, reversible | 1-deoxy-D-xylulose 5-phosphate + H+ + NADPH <-> 2-C-methyl-D-erythritol 4-phosphate + NADP+ | cytosol | 1.1.1.267 | g.25042.CDS.539 | -
2-C-methyl-D-erythritol 4-phosphate cytidylyltransferase | 2-C-methyl-D-erythritol 4-phosphate + CTP + H+ -> 4-(cytidine 5-diphospho)-2-C-methyl-D-erythritol + Diphosphate | cytosol | 2.7.7.60 | g.25042.CDS.343 | -
4-(cytidine 5-diphospho)-2-C-methyl-D-erythritol kinase | 4-(cytidine 5-diphospho)-2-C-methyl-D-erythritol + ATP -> 2-phospho-4-(cytidine 5-diphospho)-2-C-methyl-D-erythritol + ADP + H+ | cytosol | 2.7.1.148 | g.25042.CDS.667 | -
2-C-methyl-D-erythritol 2,4-cyclodiphosphate synthase | 2-phospho-4-(cytidine 5-diphospho)-2-C-methyl-D-erythritol -> 2-C-methyl-D-erythritol 2,4-cyclodiphosphate + CMP | cytosol | 4.6.1.12 | g.25042.CDS.430 | -
2C-methyl-D-erythritol 2,4 cyclodiphosphate dehydratase | 2-C-methyl-D-erythritol 2,4-cyclodiphosphate + NADH -> 1-hydroxy-2-methyl-2-(E)-butenyl 4-diphosphate + H2O + NAD+ | cytosol | 1.17.7.1 | g.25042.CDS.445 | -
1-hydroxy-2-methyl-2-(E)-butenyl 4-diphosphate reductase (dmpp) | 1-hydroxy-2-methyl-2-(E)-butenyl 4-diphosphate + H+ + NADH -> Dimethylallyl diphosphate + H2O + NAD+ | cytosol | 1.17.1.2 | g.25042.CDS.751 | -
4-hydroxy-3-methylbut-2-enyl diphosphate reductase (NADP), reversible | 1-hydroxy-2-methyl-2-(E)-butenyl 4-diphosphate + H+ + NADPH <-> Dimethylallyl diphosphate + H2O + NADP+ | cytosol | 1.17.1.2 | g.25042.CDS.751 | -
1-hydroxy-2-methyl-2-(E)-butenyl 4-diphosphate reductase (ipdp) | 1-hydroxy-2-methyl-2-(E)-butenyl 4-diphosphate + H+ + NADH -> H2O + Isopentenyl diphosphate + NAD+ | cytosol | 1.17.1.2 | g.25042.CDS.751 | -
geranylgeranyltranstransferase | 2-trans,6-trans,10-trans-geranylgeranyl diphosphate(3-) + Isopentenyl diphosphate -> all-trans-Pentaprenyl diphosphate + Diphosphate | cytosol | 2.5.1.81 | g.25042.CDS.1440 or g.25042.CDS.1528 | -
trans-pentaprenyltranstransferase | Isopentenyl diphosphate + all-trans-Pentaprenyl diphosphate -> all-trans-Hexaprenyl diphosphate + Diphosphate | cytosol | 2.5.1.90 | g.25042.CDS.1440 or g.25042.CDS.1528 | -
trans-hexaprenyltranstransferase | all-trans-Hexaprenyl diphosphate + Isopentenyl diphosphate -> all-trans-Heptaprenyl diphosphate + Diphosphate | cytosol | 2.5.1.30 | g.25042.CDS.1440 and g.25042.CDS.1528 | -
all-trans-Heptaprenyltransferase | all-trans-Heptaprenyl diphosphate + Isopentenyl diphosphate -> all-trans-Octaprenyl diphosphate + Diphosphate | cytosol | 2.5.1.90 | - | -
isopentenyl-diphosphateNAD(P)+ oxidoreductase | 1-hydroxy-2-methyl-2-(E)-butenyl 4-diphosphate + H+ + NADPH -> H2O + Isopentenyl diphosphate + NADP+ | cytosol | 1.17.1.2 | g.25042.CDS.751 | -

Genes: g.25042.CDS.667, g.25042.CDS.485, g.25042.CDS.751, g.25042.CDS.539, 1167632.5.1008.peg, g.25042.CDS.1440, g.25042.CDS.1528, g.25042.CDS.445, g.25042.CDS.430, g.25042.CDS.343